A KEGG organism pathway
Organism: Blautia wexlerae (Prokaryotes > Bacteria > Clostridia > Blautia)
The steps and any description are KEGG's general ones. This genome's genes are matched to them by orthology.

Reactions
  L-Tyrosine <=> 3-(4-Hydroxyphenyl)pyruvate. L-Tyrosine + 2-Oxoglutarate <=> 3-(4-Hydroxyphenyl)pyruvate + L-Glutamate (R00734, EC 2.6.1.1, 2.6.1.9). Catalysed by histidinol-phosphate aminotransferase: hisC (NQ550_17320); aspartate aminotransferase: NQ550_18285.
  Prephenate => 3-(4-Hydroxyphenyl)pyruvate. Prephenate + NAD+ <=> 3-(4-Hydroxyphenyl)pyruvate + CO2 + NADH + H+ (R01728, EC 1.3.1.12). Catalysed by prephenate dehydrogenase: NQ550_07750.

This pathway is Novobiocin biosynthesis - Blautia wexlerae.
KEGG pathway bwx00401
Class: Metabolism > Biosynthesis of other secondary metabolites
